Fatty acid synthesis in Coprococcus eutactus ERR1022477
Subsystem of AGORA2 Coprococcus eutactus ERR1022477, a genome-scale metabolic model of Coprococcus eutactus ERR1022477, version 2.01. It holds 98 reactions and 11 genes.

1. 3-oxoacyl-[acyl-carrier-protein] synthase (n-C10:0) (3OAS100), EC 2.3.1.41
   H+ + Malonyl-[acyl-carrier protein] + Octanoyl-ACP (n-C8:0ACP) => 3-Oxodecanoyl-[acyl-carrier protein] + acyl carrier protein + CO2  (cytosol)
   Genes: ERR1022477.contigs.RAST.CDS.401 and (ERR1022477.contigs.RAST.CDS.404 or ERR1022477.contigs.RAST.CDS.1683)

2. 3-oxoacyl-[acyl-carrier-protein] reductase (n-C10:0) (3OAR100), EC 1.1.1.100
   3-Oxodecanoyl-[acyl-carrier protein] + H+ + NADPH <=> (R)-3-Hydroxydecanoyl-[acyl-carrier protein] + NADP+  (cytosol)
   Genes: ERR1022477.contigs.RAST.CDS.1600 or ERR1022477.contigs.RAST.CDS.240 or ERR1022477.contigs.RAST.CDS.1687

3. 10-methyl-undecanoyl-ACPmalonyl-[acyl-carrier-protein] C-acyltransferase (decarboxylating) (3OAS10M11), EC 2.3.1.41
   10-methyl-undecanoyl-ACP + H+ + Malonyl-[acyl-carrier protein] => 12-methyl-3-oxo-tridecanoyl-ACP + acyl carrier protein + CO2  (cytosol)
   Genes: (ERR1022477.contigs.RAST.CDS.404 or ERR1022477.contigs.RAST.CDS.1683) and ERR1022477.contigs.RAST.CDS.401

4. 12-methyl-3-oxo-tridecanoyl-ACPNADP+ oxidoreductase (3OAR12M13), EC 1.1.1.100
   12-methyl-3-oxo-tridecanoyl-ACP + H+ + NADPH <=> 12-methyl-3-hydroxy-tridecanoyl-ACP + NADP+  (cytosol)
   Genes: ERR1022477.contigs.RAST.CDS.240 or ERR1022477.contigs.RAST.CDS.1687 or ERR1022477.contigs.RAST.CDS.1600

5. 3-oxoacyl-[acyl-carrier-protein] synthase (n-C12:0) (3OAS120), EC 2.3.1.41
   Decanoyl-ACP (n-C10:0ACP) + H+ + Malonyl-[acyl-carrier protein] => 3-Oxododecanoyl-[acyl-carrier protein] + acyl carrier protein + CO2  (cytosol)
   Genes: (ERR1022477.contigs.RAST.CDS.404 or ERR1022477.contigs.RAST.CDS.1683) and ERR1022477.contigs.RAST.CDS.401

6. 3-oxoacyl-[acyl-carrier-protein] reductase (n-C12:0) (3OAR120), EC 1.1.1.100
   3-Oxododecanoyl-[acyl-carrier protein] + H+ + NADPH <=> (R)-3-Hydroxydodecanoyl-[acyl-carrier protein] + NADP+  (cytosol)
   Genes: ERR1022477.contigs.RAST.CDS.1687 or ERR1022477.contigs.RAST.CDS.240 or ERR1022477.contigs.RAST.CDS.1600

7. 12-methyl-tridecanoyl-ACPmalonyl-[acyl-carrier-protein] C-acyltransferase (decarboxylating) (3OAS12M13), EC 2.3.1.41
   12-methyl-tridecanoyl-ACP + H+ + Malonyl-[acyl-carrier protein] => 14-methyl-3-oxo-pentadecanoyl-ACP + acyl carrier protein + CO2  (cytosol)
   Genes: (ERR1022477.contigs.RAST.CDS.404 or ERR1022477.contigs.RAST.CDS.1683) and ERR1022477.contigs.RAST.CDS.401

8. 14-methyl-3-oxo-pentadecanoyl-ACPNADP+ oxidoreductase (3OAR14M15), EC 1.1.1.100
   14-methyl-3-oxo-pentadecanoyl-ACP + H+ + NADPH <=> 14-methyl-3-hydroxy-pentadecanoyl-ACP + NADP+  (cytosol)
   Genes: ERR1022477.contigs.RAST.CDS.240 or ERR1022477.contigs.RAST.CDS.1687 or ERR1022477.contigs.RAST.CDS.1600

9. 3-oxoacyl-[acyl-carrier-protein] synthase (n-C14:0) (3OAS140), EC 2.3.1.41
   Dodecanoyl-ACP (n-C12:0ACP) + H+ + Malonyl-[acyl-carrier protein] => 3-Oxotetradecanoyl-[acyl-carrier protein] + acyl carrier protein + CO2  (cytosol)
   Genes: (ERR1022477.contigs.RAST.CDS.1683 or ERR1022477.contigs.RAST.CDS.404) and ERR1022477.contigs.RAST.CDS.401

10. 3-oxoacyl-[acyl-carrier-protein] reductase (n-C14:0) (3OAR140), EC 1.1.1.100
   3-Oxotetradecanoyl-[acyl-carrier protein] + H+ + NADPH <=> (R)-3-Hydroxytetradecanoyl-[acyl-carrier protein] + NADP+  (cytosol)
   Genes: ERR1022477.contigs.RAST.CDS.1600 or ERR1022477.contigs.RAST.CDS.1687 or ERR1022477.contigs.RAST.CDS.240

11. 3-oxoacyl-[acyl-carrier-protein] synthase (n-C16:0) (3OAS160), EC 2.3.1.41
   H+ + Malonyl-[acyl-carrier protein] + Myristoyl-ACP (n-C14:0ACP) => 3-Oxohexadecanoyl-[acyl-carrier protein] + acyl carrier protein + CO2  (cytosol)
   Genes: (ERR1022477.contigs.RAST.CDS.1683 or ERR1022477.contigs.RAST.CDS.404) and ERR1022477.contigs.RAST.CDS.401

12. 3-oxoacyl-[acyl-carrier-protein] reductase (n-C16:0) (3OAR160), EC 1.1.1.100
   3-Oxohexadecanoyl-[acyl-carrier protein] + H+ + NADPH <=> R-3-hydroxypalmitoyl-[acyl-carrier protein] + NADP+  (cytosol)
   Genes: ERR1022477.contigs.RAST.CDS.240 or ERR1022477.contigs.RAST.CDS.1687 or ERR1022477.contigs.RAST.CDS.1600

13. 3-oxoacyl-[acyl-carrier-protein] synthase (n-C18:0) (3OAS180), EC 2.3.1.41
   H+ + Malonyl-[acyl-carrier protein] + Palmitoyl-ACP (n-C16:0ACP) => 3-Oxooctadecanoyl-[acyl-carrier protein] + acyl carrier protein + CO2  (cytosol)
   Genes: ERR1022477.contigs.RAST.CDS.401 and (ERR1022477.contigs.RAST.CDS.1683 or ERR1022477.contigs.RAST.CDS.404)

14. 3-oxoacyl-[acyl-carrier-protein] reductase (n-C18:0) (3OAR180), EC 1.1.1.100
   3-Oxooctadecanoyl-[acyl-carrier protein] + H+ + NADPH <=> (R)-3-Hydroxyoctadecanoyl-[acyl-carrier protein] + NADP+  (cytosol)
   Genes: ERR1022477.contigs.RAST.CDS.1687 or ERR1022477.contigs.RAST.CDS.240 or ERR1022477.contigs.RAST.CDS.1600

15. 2-methylpropionyl-ACPmalonyl-[acyl-carrier-protein] C-acyltransferase (decarboxylating) (3OAS2M3), EC 2.3.1.41
   2-methylpropionyl-ACP,isobutyryl-ACP + H+ + Malonyl-[acyl-carrier protein] => 4-methyl-3-oxo-pentanoyl-ACP + acyl carrier protein + CO2  (cytosol)
   Genes: ERR1022477.contigs.RAST.CDS.401 and (ERR1022477.contigs.RAST.CDS.1683 or ERR1022477.contigs.RAST.CDS.404)

16. 4-methyl-3-oxo-pentanoyl-ACPNADP+ oxidoreductase (3OAR4M5), EC 1.1.1.100
   4-methyl-3-oxo-pentanoyl-ACP + H+ + NADPH <=> 4-methyl-3-hydroxy-pentanoyl-ACP + NADP+  (cytosol)
   Genes: ERR1022477.contigs.RAST.CDS.240 or ERR1022477.contigs.RAST.CDS.1687 or ERR1022477.contigs.RAST.CDS.1600

17. 3-methylbutanoyl-ACPmalonyl-[acyl-carrier-protein] C-acyltransferase (decarboxylating) (3OAS3M4), EC 2.3.1.41
   3-methylbutanoyl-ACP,isovaleryl-ACP + H+ + Malonyl-[acyl-carrier protein] => 5-methyl-3-oxo-hexanoyl-ACP + acyl carrier protein + CO2  (cytosol)
   Genes: (ERR1022477.contigs.RAST.CDS.1683 or ERR1022477.contigs.RAST.CDS.404) and ERR1022477.contigs.RAST.CDS.401

18. 5-methyl-3-oxo-hexanoyl-ACPNADP+ oxidoreductase (3OAR5M6), EC 1.1.1.100
   5-methyl-3-oxo-hexanoyl-ACP + H+ + NADPH <=> 5-methyl-3-hydroxy-hexanoyl-ACP + NADP+  (cytosol)
   Genes: ERR1022477.contigs.RAST.CDS.240 or ERR1022477.contigs.RAST.CDS.1687 or ERR1022477.contigs.RAST.CDS.1600

19. 5-methyl-3-hydroxy-hexanoyl-ACP hydro-lyase (3HAD5M6), EC 4.2.1.59
   5-methyl-3-hydroxy-hexanoyl-ACP => 5-methyl-trans-hex-2-enoyl-ACP + H2O  (cytosol)

20. 5mthex2eACP[c][e]:nad[c]P+ oxidoreductase (A-specific) (EAR5M6), EC 1.3.1.10
   5-methyl-trans-hex-2-enoyl-ACP + H+ + NADPH => 5-methyl-hexanoyl-ACP + NADP+  (cytosol)

21. 5-methyl-hexanoyl-ACPmalonyl-[acyl-carrier-protein] C-acyltransferase (decarboxylating) (3OAS5M6), EC 2.3.1.41
   5-methyl-hexanoyl-ACP + H+ + Malonyl-[acyl-carrier protein] => 7-methyl-3-oxo-octanoyl-ACP + acyl carrier protein + CO2  (cytosol)
   Genes: (ERR1022477.contigs.RAST.CDS.404 or ERR1022477.contigs.RAST.CDS.1683) and ERR1022477.contigs.RAST.CDS.401

22. 7-methyl-3-oxo-octanoyl-ACPNADP+ oxidoreductase (3OAR7M8), EC 1.1.1.100
   7-methyl-3-oxo-octanoyl-ACP + H+ + NADPH <=> 7-methyl-3-hydroxy-octanoyl-ACP + NADP+  (cytosol)
   Genes: ERR1022477.contigs.RAST.CDS.1600 or ERR1022477.contigs.RAST.CDS.240 or ERR1022477.contigs.RAST.CDS.1687

23. 7-methyl-3-hydroxy-octanoyl-ACP hydro-lyase (3HAD7M8), EC 4.2.1.59
   7-methyl-3-hydroxy-octanoyl-ACP => 7-methyl-trans-oct-2-enoyl-ACP + H2O  (cytosol)

24. 7-methyl-trans-oct-2-enoyl-ACPNAD+ oxidoreductase (A-specific) (EAR7M8x), EC 1.3.1.9
   7-methyl-trans-oct-2-enoyl-ACP + H+ + NADH => 7-methyl-octanoyl-ACP + NAD+  (cytosol)

25. 7-methyl-octanoyl-ACPmalonyl-[acyl-carrier-protein] C-acyltransferase (decarboxylating) (3OAS7M8), EC 2.3.1.41
   7-methyl-octanoyl-ACP + H+ + Malonyl-[acyl-carrier protein] => 9-methyl-3-oxo-decanoyl-ACP + acyl carrier protein + CO2  (cytosol)
   Genes: (ERR1022477.contigs.RAST.CDS.1683 or ERR1022477.contigs.RAST.CDS.404) and ERR1022477.contigs.RAST.CDS.401

26. 9-methyl-3-oxo-decanoyl-ACPNADP+ oxidoreductase (3OAR9M10), EC 1.1.1.100
   9-methyl-3-oxo-decanoyl-ACP + H+ + NADPH <=> 9-methyl-3-hydroxy-decanoyl-ACP + NADP+  (cytosol)
   Genes: ERR1022477.contigs.RAST.CDS.1600 or ERR1022477.contigs.RAST.CDS.1687 or ERR1022477.contigs.RAST.CDS.240

27. 9-methyl-3-hydroxy-decanoyl-ACP hydro-lyase (3HAD9M10), EC 4.2.1.59
   9-methyl-3-hydroxy-decanoyl-ACP => 9-methyl-trans-dec-2-enoyl-ACP + H2O  (cytosol)

28. 9-methyl-trans-dec-2-enoyl-ACPNAD+ oxidoreductase (A-specific) (EAR9M10x), EC 1.3.1.9
   9-methyl-trans-dec-2-enoyl-ACP + H+ + NADH => 9-methyl-decanoyl-ACP + NAD+  (cytosol)

29. 9-methyl-decanoyl-ACPmalonyl-[acyl-carrier-protein] C-acyltransferase (decarboxylating) (3OAS9M10), EC 2.3.1.41
   9-methyl-decanoyl-ACP + H+ + Malonyl-[acyl-carrier protein] => 11-methyl-3-oxo-dodecanoyl-ACP + acyl carrier protein + CO2  (cytosol)
   Genes: ERR1022477.contigs.RAST.CDS.401 and (ERR1022477.contigs.RAST.CDS.1683 or ERR1022477.contigs.RAST.CDS.404)

30. 11-methyl-3-oxo-dodecanoyl-ACPNADP+ oxidoreductase (3OAR11M12), EC 1.1.1.100
   11-methyl-3-oxo-dodecanoyl-ACP + H+ + NADPH <=> 11-methyl-3-hydroxy-dodecanoyl-ACP + NADP+  (cytosol)
   Genes: ERR1022477.contigs.RAST.CDS.1687 or ERR1022477.contigs.RAST.CDS.240 or ERR1022477.contigs.RAST.CDS.1600

31. 11-methyl-3-hydroxy-dodecanoyl-ACP hydro-lyase (3HAD11M12), EC 4.2.1.59
   11-methyl-3-hydroxy-dodecanoyl-ACP => 11-methyl-trans-dodec-2-enoyl-ACP + H2O  (cytosol)

32. 11-methyl-trans-dodec-2-enoyl-ACPNAD+ oxidoreductase (A-specific) (EAR11M12x), EC 1.3.1.9
   11-methyl-trans-dodec-2-enoyl-ACP + H+ + NADH => 11-methyl-dodecanoyl-ACP + NAD+  (cytosol)

33. 11-methyl-dodecanoyl-ACPmalonyl-[acyl-carrier-protein] C-acyltransferase (decarboxylating) (3OAS11M12), EC 2.3.1.41
   11-methyl-dodecanoyl-ACP + H+ + Malonyl-[acyl-carrier protein] => 13-methyl-3-oxo-tetra-decanoyl-ACP + acyl carrier protein + CO2  (cytosol)
   Genes: ERR1022477.contigs.RAST.CDS.401 and (ERR1022477.contigs.RAST.CDS.404 or ERR1022477.contigs.RAST.CDS.1683)

34. 13-methyl-3-oxo-tetra-decanoyl-ACPNADP+ oxidoreductase (3OAR13M14), EC 1.1.1.100
   13-methyl-3-oxo-tetra-decanoyl-ACP + H+ + NADPH <=> 13-methyl-3-hydroxy-tetra-decanoyl-ACP + NADP+  (cytosol)
   Genes: ERR1022477.contigs.RAST.CDS.1600 or ERR1022477.contigs.RAST.CDS.240 or ERR1022477.contigs.RAST.CDS.1687

35. 13-methyl-3-hydroxy-tetra-decanoyl-ACP hydro-lyase (3HAD13M14), EC 4.2.1.59
   13-methyl-3-hydroxy-tetra-decanoyl-ACP => 13-methyl-trans-tetra-dec-2-enoyl-ACP + H2O  (cytosol)

36. 13-methyl-trans-tetra-dec-2-enoyl-ACPNAD+ oxidoreductase (A-specific) (EAR13M14x), EC 1.3.1.9
   13-methyl-trans-tetra-dec-2-enoyl-ACP + H+ + NADH => 13-methyl-tetra-decanoyl-ACP + NAD+  (cytosol)

37. 13-methyl-tetra-decanoyl-ACPmalonyl-[acyl-carrier-protein] C-acyltransferase (decarboxylating) (3OAS13M14), EC 2.3.1.41
   13-methyl-tetra-decanoyl-ACP + H+ + Malonyl-[acyl-carrier protein] => 15-methyl-3-oxo-hexa-decanoyl-ACP + acyl carrier protein + CO2  (cytosol)
   Genes: (ERR1022477.contigs.RAST.CDS.404 or ERR1022477.contigs.RAST.CDS.1683) and ERR1022477.contigs.RAST.CDS.401

38. 15-methyl-3-oxo-hexa-decanoyl-ACPNADP+ oxidoreductase (3OAR15M16), EC 1.1.1.100
   15-methyl-3-oxo-hexa-decanoyl-ACP + H+ + NADPH <=> 15-methyl-3-hydroxy-hexa-decanoyl-ACP + NADP+  (cytosol)
   Genes: ERR1022477.contigs.RAST.CDS.1687 or ERR1022477.contigs.RAST.CDS.240 or ERR1022477.contigs.RAST.CDS.1600

39. 15-methyl-3-hydroxy-hexa-decanoyl-ACP hydro-lyase (3HAD15M16), EC 4.2.1.59
   15-methyl-3-hydroxy-hexa-decanoyl-ACP => 15-methyl-trans-hexa-dec-2-enoyl-ACP + H2O  (cytosol)

40. 15-methyl-trans-hexa-dec-2-enoyl-ACPNAD+ oxidoreductase (A-specific) (EAR15M16x), EC 1.3.1.9
   15-methyl-trans-hexa-dec-2-enoyl-ACP + H+ + NADH => 15-methyl-hexa-decanoyl-ACP + NAD+  (cytosol)

41. 4-methyl-3-oxo-hexanoyl-ACPmalonyl-[acyl-carrier-protein] C-acyltransferase (decarboxylating) (3OAS4M3O6), EC 2.3.1.41
   2-methylbutanoyl-ACP,2-methylbutyryl-ACP + H+ + Malonyl-[acyl-carrier protein] => 4-methyl-3-oxo-hexanoyl-ACP + acyl carrier protein + CO2  (cytosol)
   Genes: ERR1022477.contigs.RAST.CDS.401 and (ERR1022477.contigs.RAST.CDS.404 or ERR1022477.contigs.RAST.CDS.1683)

42. 4-methyl-3-oxo-hexanoyl-ACPNADP+ oxidoreductase (3OAR4M6), EC 1.1.1.100
   4-methyl-3-oxo-hexanoyl-ACP + H+ + NADPH <=> 4-methyl-3-hydroxy-hexanoyl-ACP + NADP+  (cytosol)
   Genes: ERR1022477.contigs.RAST.CDS.1687 or ERR1022477.contigs.RAST.CDS.240 or ERR1022477.contigs.RAST.CDS.1600

43. 4-methyl-3-hydroxy-hexanoyl-ACP hydro-lyase (3HAD4M6), EC 4.2.1.59
   4-methyl-3-hydroxy-hexanoyl-ACP => 4-methyl-trans-hex-2-enoyl-ACP + H2O  (cytosol)

44. 4mthex2eACP[c][e]:nad[c]P+ oxidoreductase (A-specific) (EAR4M6), EC 1.3.1.10
   4-methyl-trans-hex-2-enoyl-ACP + H+ + NADPH => 4-methyl-hexanoyl-ACP + NADP+  (cytosol)

45. 4-methyl-hexanoyl-ACPmalonyl-[acyl-carrier-protein] C-acyltransferase (decarboxylating) (3OAS4M6), EC 2.3.1.41
   4-methyl-hexanoyl-ACP + H+ + Malonyl-[acyl-carrier protein] => 6-methyl-3-oxo-octanoyl-ACP + acyl carrier protein + CO2  (cytosol)
   Genes: ERR1022477.contigs.RAST.CDS.401 and (ERR1022477.contigs.RAST.CDS.1683 or ERR1022477.contigs.RAST.CDS.404)

46. 6-methyl-3-oxo-octanoyl-ACPNADP+ oxidoreductase (3OAR6M8), EC 1.1.1.100
   6-methyl-3-oxo-octanoyl-ACP + H+ + NADPH <=> 6-methyl-3-hydroxy-octanoyl-ACP + NADP+  (cytosol)
   Genes: ERR1022477.contigs.RAST.CDS.1600 or ERR1022477.contigs.RAST.CDS.240 or ERR1022477.contigs.RAST.CDS.1687

47. 6-methyl-3-hydroxy-octanoyl-ACP hydro-lyase (3HAD6M8), EC 4.2.1.59
   6-methyl-3-hydroxy-octanoyl-ACP => 6-methyl-trans-oct-2-enoyl-ACP + H2O  (cytosol)

48. 6-methyl-trans-oct-2-enoyl-ACPNAD+ oxidoreductase (A-specific) (EAR6M8x), EC 1.3.1.9
   6-methyl-trans-oct-2-enoyl-ACP + H+ + NADH => 6-methyl-octanoyl-ACP + NAD+  (cytosol)

49. 6-methyl-octanoyl-ACPmalonyl-[acyl-carrier-protein] C-acyltransferase (decarboxylating) (3OAS6M8), EC 2.3.1.41
   6-methyl-octanoyl-ACP + H+ + Malonyl-[acyl-carrier protein] => 8-methyl-3-oxo-decanoyl-ACP + acyl carrier protein + CO2  (cytosol)
   Genes: ERR1022477.contigs.RAST.CDS.401 and (ERR1022477.contigs.RAST.CDS.404 or ERR1022477.contigs.RAST.CDS.1683)

50. 8-methyl-3-oxo-decanoyl-ACPNADP+ oxidoreductase (3OAR8M10), EC 1.1.1.100
   8-methyl-3-oxo-decanoyl-ACP + H+ + NADPH <=> 8-methyl-3-hydroxy-decanoyl-ACP + NADP+  (cytosol)
   Genes: ERR1022477.contigs.RAST.CDS.1600 or ERR1022477.contigs.RAST.CDS.240 or ERR1022477.contigs.RAST.CDS.1687

51. 8-methyl-3-hydroxy-decanoyl-ACP hydro-lyase (3HAD8M10), EC 4.2.1.59
   8-methyl-3-hydroxy-decanoyl-ACP => 8-methyl-trans-dec-2-enoyl-ACP + H2O  (cytosol)

52. 8-methyl-trans-dec-2-enoyl-ACPNAD+ oxidoreductase (A-specific) (EAR8M10x), EC 1.3.1.9
   8-methyl-trans-dec-2-enoyl-ACP + H+ + NADH => 8-methyl-decanoyl-ACP + NAD+  (cytosol)

53. 8-methyl-decanoyl-ACPmalonyl-[acyl-carrier-protein] C-acyltransferase (decarboxylating) (3OAS8M10), EC 2.3.1.41
   8-methyl-decanoyl-ACP + H+ + Malonyl-[acyl-carrier protein] => 10-methyl-3-oxo-dodecanoyl-ACP + acyl carrier protein + CO2  (cytosol)
   Genes: (ERR1022477.contigs.RAST.CDS.404 or ERR1022477.contigs.RAST.CDS.1683) and ERR1022477.contigs.RAST.CDS.401

54. 10-methyl-3-oxo-dodecanoyl-ACPNADP+ oxidoreductase (3OAR10M12), EC 1.1.1.100
   10-methyl-3-oxo-dodecanoyl-ACP + H+ + NADPH <=> 10-methyl-3-hydroxy-dodecanoyl-ACP + NADP+  (cytosol)
   Genes: ERR1022477.contigs.RAST.CDS.1600 or ERR1022477.contigs.RAST.CDS.240 or ERR1022477.contigs.RAST.CDS.1687

55. 10-methyl-3-hydroxy-dodecanoyl-ACP hydro-lyase (3HAD10M12), EC 4.2.1.59
   10-methyl-3-hydroxy-dodecanoyl-ACP => 10-methyl-trans-dodec-2-enoyl-ACP + H2O  (cytosol)

56. 10-methyl-trans-dodec-2-enoyl-ACPNAD+ oxidoreductase (A-specific) (EAR10M12x), EC 1.3.1.9
   10-methyl-trans-dodec-2-enoyl-ACP + H+ + NADH => 10-methyl-dodecanoyl-ACP + NAD+  (cytosol)

57. 10-methyl-dodecanoyl-ACPmalonyl-[acyl-carrier-protein] C-acyltransferase (decarboxylating) (3OAS10M12), EC 2.3.1.41
   10-methyl-dodecanoyl-ACP + H+ + Malonyl-[acyl-carrier protein] => 12-methyl-3-oxo-tetra-decanoyl-ACP + acyl carrier protein + CO2  (cytosol)
   Genes: ERR1022477.contigs.RAST.CDS.401 and (ERR1022477.contigs.RAST.CDS.1683 or ERR1022477.contigs.RAST.CDS.404)

58. 12-methyl-3-oxo-tetra-decanoyl-ACPNADP+ oxidoreductase (3OAR12M14), EC 1.1.1.100
   12-methyl-3-oxo-tetra-decanoyl-ACP + H+ + NADPH <=> 12-methyl-3-hydroxy-tetra-decanoyl-ACP + NADP+  (cytosol)
   Genes: ERR1022477.contigs.RAST.CDS.1687 or ERR1022477.contigs.RAST.CDS.240 or ERR1022477.contigs.RAST.CDS.1600

59. 12-methyl-3-hydroxy-tetra-decanoyl-ACP hydro-lyase (3HAD12M14), EC 4.2.1.59
   12-methyl-3-hydroxy-tetra-decanoyl-ACP => 12-methyl-trans-tetra-dec-2-enoyl-ACP + H2O  (cytosol)

60. 12-methyl-trans-tetra-dec-2-enoyl-ACPNAD+ oxidoreductase (A-specific) (EAR12M14x), EC 1.3.1.9
   12-methyl-trans-tetra-dec-2-enoyl-ACP + H+ + NADH => 12-methyl-tetra-decanoyl-ACP + NAD+  (cytosol)

61. 12-methyl-tetra-decanoyl-ACPmalonyl-[acyl-carrier-protein] C-acyltransferase (decarboxylating) (3OAS12M14), EC 2.3.1.41
   12-methyl-tetra-decanoyl-ACP + H+ + Malonyl-[acyl-carrier protein] => 14-methyl-3-oxo-hexa-decanoyl-ACP + acyl carrier protein + CO2  (cytosol)
   Genes: ERR1022477.contigs.RAST.CDS.401 and (ERR1022477.contigs.RAST.CDS.404 or ERR1022477.contigs.RAST.CDS.1683)

62. 14-methyl-3-oxo-hexa-decanoyl-ACPNADP+ oxidoreductase (3OAR14M16), EC 1.1.1.100
   14-methyl-3-oxo-hexa-decanoyl-ACP + H+ + NADPH <=> 14-methyl-3-hydroxy-hexa-decanoyl-ACP + NADP+  (cytosol)
   Genes: ERR1022477.contigs.RAST.CDS.240 or ERR1022477.contigs.RAST.CDS.1687 or ERR1022477.contigs.RAST.CDS.1600

63. 14-methyl-3-hydroxy-hexa-decanoyl-ACP hydro-lyase (3HAD14M16), EC 4.2.1.59
   14-methyl-3-hydroxy-hexa-decanoyl-ACP => 14-methyl-trans-hexa-dec-2-enoyl-ACP + H2O  (cytosol)

64. 14-methyl-trans-hexa-dec-2-enoyl-ACPNAD+ oxidoreductase (A-specific) (EAR14M16x), EC 1.3.1.9
   14-methyl-trans-hexa-dec-2-enoyl-ACP + H+ + NADH => 14-methyl-hexa-decanoyl-ACP + NAD+  (cytosol)

65. 4-methyl-pentanoyl-ACPmalonyl-[acyl-carrier-protein] C-acyltransferase (decarboxylating) (3OAS4M5), EC 2.3.1.41
   4-methyl-pentanoyl-ACP + H+ + Malonyl-[acyl-carrier protein] => 6-methyl-3-oxo-heptanoyl-ACP + acyl carrier protein + CO2  (cytosol)
   Genes: (ERR1022477.contigs.RAST.CDS.404 or ERR1022477.contigs.RAST.CDS.1683) and ERR1022477.contigs.RAST.CDS.401

66. 6-methyl-3-oxo-heptanoyl-ACPNADP+ oxidoreductase (3OAR6M7), EC 1.1.1.100
   6-methyl-3-oxo-heptanoyl-ACP + H+ + NADPH <=> 6-methyl-3-hydroxy-heptanoyl-ACP + NADP+  (cytosol)
   Genes: ERR1022477.contigs.RAST.CDS.1687 or ERR1022477.contigs.RAST.CDS.240 or ERR1022477.contigs.RAST.CDS.1600

67. 3-oxoacyl-[acyl-carrier-protein] synthase (n-C6:0) (3OAS60), EC 2.3.1.41
   Butyryl-ACP (n-C4:0ACP) + H+ + Malonyl-[acyl-carrier protein] => 3-Oxohexanoyl-[acyl-carrier protein] + acyl carrier protein + CO2  (cytosol)
   Genes: ERR1022477.contigs.RAST.CDS.401 and (ERR1022477.contigs.RAST.CDS.404 or ERR1022477.contigs.RAST.CDS.1683)

68. 3-oxoacyl-[acyl-carrier-protein] reductase (n-C6:0) (3OAR60), EC 1.1.1.100
   3-Oxohexanoyl-[acyl-carrier protein] + H+ + NADPH <=> (R)-3-Hydroxyhexanoyl-[acyl-carrier protein] + NADP+  (cytosol)
   Genes: ERR1022477.contigs.RAST.CDS.240 or ERR1022477.contigs.RAST.CDS.1687 or ERR1022477.contigs.RAST.CDS.1600

69. 6-methyl-heptanoyl-ACPmalonyl-[acyl-carrier-protein] C-acyltransferase (decarboxylating) (3OAS6M7), EC 2.3.1.41
   6-methyl-heptanoyl-ACP + H+ + Malonyl-[acyl-carrier protein] => 8-methyl-3-oxo-nonanoyl-ACP + acyl carrier protein + CO2  (cytosol)
   Genes: ERR1022477.contigs.RAST.CDS.401 and (ERR1022477.contigs.RAST.CDS.404 or ERR1022477.contigs.RAST.CDS.1683)

70. 8-methyl-3-oxo-nonanoyl-ACPNADP+ oxidoreductase (3OAR8M9), EC 1.1.1.100
   8-methyl-3-oxo-nonanoyl-ACP + H+ + NADPH <=> 8-methyl-3-hydroxy-nonanoyl-ACP + NADP+  (cytosol)
   Genes: ERR1022477.contigs.RAST.CDS.1687 or ERR1022477.contigs.RAST.CDS.240 or ERR1022477.contigs.RAST.CDS.1600

71. 3-oxoacyl-[acyl-carrier-protein] synthase (n-C8:0) (3OAS80), EC 2.3.1.41
   H+ + Hexanoyl-ACP (n-C6:0ACP) + Malonyl-[acyl-carrier protein] => 3-Oxooctanoyl-[acyl-carrier protein] + acyl carrier protein + CO2  (cytosol)
   Genes: ERR1022477.contigs.RAST.CDS.401 and (ERR1022477.contigs.RAST.CDS.404 or ERR1022477.contigs.RAST.CDS.1683)

72. 3-oxoacyl-[acyl-carrier-protein] reductase (n-C8:0) (3OAR80), EC 1.1.1.100
   3-Oxooctanoyl-[acyl-carrier protein] + H+ + NADPH <=> (R)-3-Hydroxyoctanoyl-[acyl-carrier protein] + NADP+  (cytosol)
   Genes: ERR1022477.contigs.RAST.CDS.240 or ERR1022477.contigs.RAST.CDS.1687 or ERR1022477.contigs.RAST.CDS.1600

73. 8-methyl-nonanoyl-ACPmalonyl-[acyl-carrier-protein] C-acyltransferase (decarboxylating) (3OAS8M9), EC 2.3.1.41
   8-methyl-nonanoyl-ACP + H+ + Malonyl-[acyl-carrier protein] => 10-methyl-3-oxo-undecanoyl-ACP + acyl carrier protein + CO2  (cytosol)
   Genes: ERR1022477.contigs.RAST.CDS.401 and (ERR1022477.contigs.RAST.CDS.404 or ERR1022477.contigs.RAST.CDS.1683)

74. 10-methyl-3-oxo-undecanoyl-ACPNADP+ oxidoreductase (3OAR10M11), EC 1.1.1.100
   10-methyl-3-oxo-undecanoyl-ACP + H+ + NADPH <=> 10-methyl-3-hydroxy-undecanoyl-ACP + NADP+  (cytosol)
   Genes: ERR1022477.contigs.RAST.CDS.1687 or ERR1022477.contigs.RAST.CDS.240 or ERR1022477.contigs.RAST.CDS.1600

75. 3-hydroxyacyl-CoA ((R)-3-hydroxybutanoyl-CoA) (ECOAH1R), EC 4.2.1.55
   (R)-3-hydroxybutanoyl-CoA(4-) <=> crotonoyl-CoA(4-) + H2O  (cytosol)
   Genes: ERR1022477.contigs.RAST.CDS.2255

76. 3-hydroxyacyl-CoA dehydratase (3-hydroxybutanoyl-CoA) (ECOAH1), EC 4.2.1.17
   (S)-3-hydroxybutanoyl-CoA(4-) <=> crotonoyl-CoA(4-) + H2O  (cytosol)

77. Fatty-Acid- Coenzyme A Ligase (Tetradecanoate) (FACOAL140i), EC 6.2.1.3
   ATP + CoA + tetradecanoate (n-C14:0) => AMP + Diphosphate + Tetradecanoyl-CoA (n-C14:0CoA)  (cytosol)
   Genes: ERR1022477.contigs.RAST.CDS.262 or ERR1022477.contigs.RAST.CDS.2411 or ERR1022477.contigs.RAST.CDS.1245

78. C160 Fatty Acid Activation (FACOAL160i), EC 6.2.1.3
   ATP + CoA + Hexadecanoate (n-C16:0) => AMP + Palmitoyl-CoA (n-C16:0CoA) + Diphosphate  (cytosol)
   Genes: ERR1022477.contigs.RAST.CDS.262 or ERR1022477.contigs.RAST.CDS.2411 or ERR1022477.contigs.RAST.CDS.1245

79. Fatty-Acid- Coenzyme A Ligase (Hexadecenoate) (FACOAL161)
   ATP + CoA + Hexadecenoate (n-C16:1) <=> AMP + Hexadecenoyl-CoA (n-C16:1CoA) + Diphosphate  (cytosol)
   Genes: ERR1022477.contigs.RAST.CDS.1245 or ERR1022477.contigs.RAST.CDS.262 or ERR1022477.contigs.RAST.CDS.2411

80. C180 Fatty Acid Activation (FACOAL180i), EC 6.2.1.3
   ATP + CoA + octadecanoate (n-C18:0) => AMP + Diphosphate + Stearoyl-CoA (n-C18:0CoA)  (cytosol)
   Genes: ERR1022477.contigs.RAST.CDS.1245 or ERR1022477.contigs.RAST.CDS.2411 or ERR1022477.contigs.RAST.CDS.262

81. C181 Fatty Acid Activation (FACOAL181i), EC 6.2.1.3
   ATP + CoA + octadecenoate (n-C18:1) => AMP + Octadecenoyl-CoA (n-C18:1CoA) + Diphosphate  (cytosol)
   Genes: ERR1022477.contigs.RAST.CDS.2411 or ERR1022477.contigs.RAST.CDS.262 or ERR1022477.contigs.RAST.CDS.1245

82. fatty-acid--CoA ligase (ANTEISO15) (FACOALAI15), EC 6.2.1.3
   ATP + CoA + Fatty acid (Anteiso-C15:0) <=> fa4coa,Anteiso-C15:0 CoA Anteisopentadecanoyl-CoA + AMP + Diphosphate  (cytosol)
   Genes: ERR1022477.contigs.RAST.CDS.1245 or ERR1022477.contigs.RAST.CDS.2411 or ERR1022477.contigs.RAST.CDS.262

83. fatty-acid--CoA ligase (ANTEISO17) (FACOALAI17), EC 6.2.1.3
   ATP + CoA + Fatty acid (Anteiso-C17:0) <=> fa12coa,Anteiso-C17:0 CoA Anteisoheptadecanoyl-CoA + AMP + Diphosphate  (cytosol)
   Genes: ERR1022477.contigs.RAST.CDS.2411 or ERR1022477.contigs.RAST.CDS.262 or ERR1022477.contigs.RAST.CDS.1245

84. fatty-acid--CoA ligase (ISO14) (FACOALI14), EC 6.2.1.3
   ATP + CoA + Fatty acid (Iso-C14:0) <=> AMP + fa1coa,Iso-C14:0 CoA Isotetradecanoyl-CoA + Diphosphate  (cytosol)
   Genes: ERR1022477.contigs.RAST.CDS.2411 or ERR1022477.contigs.RAST.CDS.262 or ERR1022477.contigs.RAST.CDS.1245

85. fatty-acid--CoA ligase (ISO15) (FACOALI15), EC 6.2.1.3
   ATP + CoA + Fatty acid (Iso-C15:0) <=> AMP + fa3coa,Iso-C15:0 CoA Isopentadecanoyl-CoA + Diphosphate  (cytosol)
   Genes: ERR1022477.contigs.RAST.CDS.1245 or ERR1022477.contigs.RAST.CDS.262 or ERR1022477.contigs.RAST.CDS.2411

86. fatty-acid--CoA ligase (ISO16) (FACOALI16), EC 6.2.1.3
   ATP + CoA + Fatty acid (iso-C16:0) <=> AMP + fa6coa,Iso-C16:0 CoA Isohexadecanoyl-CoA + Diphosphate  (cytosol)
   Genes: ERR1022477.contigs.RAST.CDS.1245 or ERR1022477.contigs.RAST.CDS.262 or ERR1022477.contigs.RAST.CDS.2411

87. fatty-acid--CoA ligase (ISO17) (FACOALI17), EC 6.2.1.3
   ATP + CoA + Fatty acid (Iso-C17:0) <=> AMP + fa11coa, Iso-C17:0 CoA Isoheptadecanoyl-CoA + Diphosphate  (cytosol)
   Genes: ERR1022477.contigs.RAST.CDS.1245 or ERR1022477.contigs.RAST.CDS.2411 or ERR1022477.contigs.RAST.CDS.262

88. 3-hydroxyacyl-CoA dehydrogenase (acetoacetyl-CoA) (HACD1), EC 1.1.1.35
   Acetoacetyl-CoA + H+ + NADH <=> (S)-3-hydroxybutanoyl-CoA(4-) + NAD+  (cytosol)
   Genes: ERR1022477.contigs.RAST.CDS.2254 and unknown gene

89. 3-hydroxyacyl-CoA dehydrogenase (3-oxohexanoyl-CoA) (HACD2), EC 1.1.1.35
   3-Oxohexanoyl-CoA + H+ + NADH <=> (S)-3-Hydroxyhexanoyl-CoA + NAD+  (cytosol)
   Genes: ERR1022477.contigs.RAST.CDS.2254 and unknown gene

90. 3-hydroxyacyl-CoA dehydrogenase (3-oxooctanoyl-CoA) (HACD3), EC 1.1.1.35
   3-Oxooctanoyl-CoA + H+ + NADH <=> (S)-3-Hydroxyoctanoyl-CoA + NAD+  (cytosol)
   Genes: unknown gene and ERR1022477.contigs.RAST.CDS.2254

91. 3-hydroxyacyl-CoA dehydrogenase (3-oxodecanoyl-CoA) (HACD4), EC 1.1.1.35
   3-Oxodecanoyl-CoA + H+ + NADH <=> (S)-3-Hydroxydecanoyl-CoA + NAD+  (cytosol)
   Genes: ERR1022477.contigs.RAST.CDS.2254 and unknown gene

92. 3-hydroxyacyl-CoA dehydrogenase (3-oxododecanoyl-CoA) (HACD5), EC 1.1.1.35
   3-Oxododecanoyl-CoA + H+ + NADH <=> (S)-3-Hydroxydodecanoyl-CoA + NAD+  (cytosol)
   Genes: ERR1022477.contigs.RAST.CDS.2254 and unknown gene

93. 3-hydroxyacyl-CoA dehydrogenase (3-oxotetradecanoyl-CoA) (HACD6), EC 1.1.1.35
   3-Oxotetradecanoyl-CoA + H+ + NADH <=> (S)-3-Hydroxytetradecanoyl-CoA + NAD+  (cytosol)
   Genes: unknown gene and ERR1022477.contigs.RAST.CDS.2254

94. 3-hydroxyacyl-CoA dehydrogenase (3-oxohexadecanoyl-CoA) (HACD7), EC 1.1.1.35
   3-oxopalmitoyl-CoA(4-) + H+ + NADH <=> (S)-3-Hydroxyhexadecanoyl-CoA + NAD+  (cytosol)
   Genes: ERR1022477.contigs.RAST.CDS.2254 and unknown gene

95. 3-hydroxyacyl-CoA dehydrogenase (2-Methylacetoacetyl-CoA) (HACD9), EC 1.1.1.35
   (2S,3S)-3-hydroxy-2-methylbutanoyl-CoA(4-) + NAD+ <=> 2-methylacetoacetyl-CoA(4-) + H+ + NADH  (cytosol)
   Genes: unknown gene and ERR1022477.contigs.RAST.CDS.2254

96. 3-hydroxyadipyl-CoA dehydrogenase (NADH) (HADPCOADH3), EC 1.1.1.35
   (3S)-3-Hydroxyadipyl-CoA + NAD+ => H+ + NADH + 3-Oxoadipyl-CoA  (cytosol)
   Genes: ERR1022477.contigs.RAST.CDS.2254 and unknown gene

97. beta-ketoacyl-ACP synthase (KAS14), EC 2.3.1.41
   Acetyl-ACP + H+ + Malonyl-[acyl-carrier protein] => acyl carrier protein + Acetoacetyl-ACP + CO2  (cytosol)
   Genes: ERR1022477.contigs.RAST.CDS.401 and (ERR1022477.contigs.RAST.CDS.1683 or ERR1022477.contigs.RAST.CDS.404)

98. 3-oxoacyl-[acyl-carrier-protein] reductase (n-C4:0) (3OAR40), EC 1.1.1.100
   Acetoacetyl-ACP + H+ + NADPH <=> (3R)-3-Hydroxyacyl-[acyl-carrier protein] + NADP+  (cytosol)
   Genes: ERR1022477.contigs.RAST.CDS.1687 or ERR1022477.contigs.RAST.CDS.240 or ERR1022477.contigs.RAST.CDS.1600

Genes: ERR1022477.contigs.RAST.CDS.1600, ERR1022477.contigs.RAST.CDS.240, ERR1022477.contigs.RAST.CDS.1687, ERR1022477.contigs.RAST.CDS.401, ERR1022477.contigs.RAST.CDS.404, ERR1022477.contigs.RAST.CDS.1683, ERR1022477.contigs.RAST.CDS.2255, ERR1022477.contigs.RAST.CDS.262, ERR1022477.contigs.RAST.CDS.2411, ERR1022477.contigs.RAST.CDS.1245, ERR1022477.contigs.RAST.CDS.2254